Oxidative phosphorylation in Halobacillus salinus

Class: Energy metabolism. Proteins placed by automatic annotation (unreviewed entries).

Member: cytochrome-c oxidase (EC 7.1.1.9). Genes: ctaD (E4663_08615, A0A4Z0H3Q3)
  4 Fe(II)-[cytochrome c] + O2 + 8 H(+)(in) = 4 Fe(III)-[cytochrome c] + 2 H2O + 4 H(+)(out) [RHEA:11436]
Member: cytochrome-c oxidase (EC 7.1.1.9). Genes: qoxB (E4663_07645, A0A4Z0H4Q0)
  4 Fe(II)-[cytochrome c] + O2 + 8 H(+)(in) = 4 Fe(III)-[cytochrome c] + 2 H2O + 4 H(+)(out) [RHEA:11436]
  2 a quinol + O2 = 2 a quinone + 2 H2O [RHEA:55376]
